NAD(+) biosynthesis in Gluconacetobacter tumulisoli

Class: Cofactor biosynthesis. Proteins placed by automatic annotation (unreviewed entries).

Sub-pathway: NAD(+) from deamido-NAD(+) (L-Gln route)
Step 1 of 1: NAD(+) synthase (glutamine-hydrolyzing) (EC 6.3.5.1). Genes: nadE (HLH28_14160, A0A7W4K981)
  deamido-NAD(+) + L-glutamine + ATP + H2O = L-glutamate + AMP + diphosphate + NAD(+) + H(+) [RHEA:24384]

Sub-pathway: iminoaspartate from L-aspartate (dehydrogenase route)
Step 1 of 1: aspartate dehydrogenase (EC 1.4.1.21). Genes: nadX (HLH28_17415, A0A7W4KAK6)
  L-aspartate + NAD(+) + H2O = oxaloacetate + NH4(+) + NADH + H(+) [RHEA:11788]
  L-aspartate + NADP(+) + H2O = oxaloacetate + NH4(+) + NADPH + H(+) [RHEA:11784]

Sub-pathway: iminoaspartate from L-aspartate (oxidase route)
Step 1 of 1: L-aspartate oxidase (EC 1.4.3.16). Genes: HLH28_17510 (A0A7W4KAG6)
  L-aspartate + O2 = iminosuccinate + H2O2 [RHEA:25876]

Sub-pathway: nicotinate D-ribonucleotide from quinolinate
Step 1 of 1: nicotinate-nucleotide diphosphorylase (carboxylating) (EC 2.4.2.19). Genes: HLH28_17515 (A0A7W4PMA2)
  nicotinate beta-D-ribonucleotide + CO2 + diphosphate = quinolinate + 5-phospho-alpha-D-ribose 1-diphosphate + 2 H(+) [RHEA:12733]

Not placed at a step:
Other members. Genes: nadA (HLH28_17505, A0A7W4KAI4)
